Organism: Vanilla planifolia
Source: MapMan bin assignment (PLAZA 5.0)

Methylthioadenosine nucleosidase (1):
HPP92_002547

Methylthioribose kinase (1):
HPP92_011617

Methylthioribose-1-phosphate isomerase (3):
HPP92_019441, HPP92_019421, HPP92_019422

Trifunctional methylthioribulose-1-phosphate dehydratase/enolase/phosphatase (1):
HPP92_020260

Acireductone dioxygenase (2):
HPP92_020350, HPP92_009618

MapMan bin: Amino acid metabolism > biosynthesis > aspartate family > aspartate-derived amino acids > methionine > salvage pathway
Identifier: 4.1.2.2.6.4
Parent bin: Amino acid metabolism > biosynthesis > aspartate family > aspartate-derived amino acids > methionine
Child terms with annotated genes: Amino acid metabolism > biosynthesis > aspartate family > aspartate-derived amino acids > methionine > salvage pathway > methylthioadenosine nucleosidase (MTN) (1); Amino acid metabolism > biosynthesis > aspartate family > aspartate-derived amino acids > methionine > salvage pathway > methylthioribose kinase (MTK) (1); Amino acid metabolism > biosynthesis > aspartate family > aspartate-derived amino acids > methionine > salvage pathway > methylthioribose-1-phosphate isomerase (MTI) (3); Amino acid metabolism > biosynthesis > aspartate family > aspartate-derived amino acids > methionine > salvage pathway > trifunctional methylthioribulose-1-phosphate dehydratase/enolase/phosphatase (DEP) (1); Amino acid metabolism > biosynthesis > aspartate family > aspartate-derived amino acids > methionine > salvage pathway > acireductone dioxygenase (ARD) (2)
